One subsystem of AGORA2 Terrisporobacter glycolicus ERR2221120, a genome-scale metabolic model of Terrisporobacter glycolicus ERR2221120, version 2.01: 11 reactions and 8 genes.

1. Amylomaltase (maltotriose), EC 2.4.1.25
   Maltose + maltotriose -> D-glucose + Maltotetraose  (cytosol)
   Genes: ERR2221120.contigs.RAST.CDS.13

2. beta-glucosidase (methyl-alpha-D-glucoside), EC 3.2.1.21
   Water + alpha-Methyl-D-glucoside <-> D-glucose + methanol  (cytosol)
   Genes: ERR2221120.contigs.RAST.CDS.2416

3. beta-glucosidase, EC 3.2.1.21
   Water + beta-Methylglucoside <-> D-glucose + methanol  (cytosol)
   Genes: ERR2221120.contigs.RAST.CDS.2416

4. Amylomaltase (maltotetraose), EC 2.4.1.25
   Maltose + Maltotetraose -> D-glucose + maltopentaose  (cytosol)
   Genes: ERR2221120.contigs.RAST.CDS.13

5. Amylomaltase (maltopentaose), EC 2.4.1.25
   Maltose + maltopentaose -> D-glucose + Maltohexaose  (cytosol)
   Genes: ERR2221120.contigs.RAST.CDS.13

6. Amylomaltase (maltohexaose), EC 2.4.1.25
   Maltose + Maltohexaose -> D-glucose + maltoheptaose  (cytosol)
   Genes: ERR2221120.contigs.RAST.CDS.13

7. 1,4-beta-D-Glucan glucohydrolase, EC 3.2.1.21
   cellobiose + Water -> 2 D-glucose  (cytosol)
   Genes: ERR2221120.contigs.RAST.CDS.2416

8. glycogen synthase (ADPGlc), EC 2.4.1.21
   ADP alpha-D-glucoside(2-) -> ADP + Glycogen + proton  (cytosol)
   Genes: ERR2221120.contigs.RAST.CDS.710

9. glycogen phosphorylase
   Glycogen + hydrogenphosphate -> D-Glucose 1-phosphate  (cytosol)
   Genes: ERR2221120.contigs.RAST.CDS.711 or ERR2221120.contigs.RAST.CDS.9

10. maltose-6-phosphate hydrolase, EC 3.2.1.122
   Water + Maltose 6-phosphate -> D-Glucose 6-phosphate + D-glucose  (cytosol)
   Genes: ERR2221120.contigs.RAST.CDS.2527 or ERR2221120.contigs.RAST.CDS.1153

11. maltose O-acetyltransferase, EC 2.3.1.79
   Acetyl-CoA + Maltose <-> Acetyl-maltose + Coenzyme A  (cytosol)
   Genes: ERR2221120.contigs.RAST.CDS.1138

Genes: ERR2221120.contigs.RAST.CDS.13, ERR2221120.contigs.RAST.CDS.2416, ERR2221120.contigs.RAST.CDS.711, ERR2221120.contigs.RAST.CDS.9, ERR2221120.contigs.RAST.CDS.710, ERR2221120.contigs.RAST.CDS.2527, ERR2221120.contigs.RAST.CDS.1153, ERR2221120.contigs.RAST.CDS.1138

Subsystem: Starch and sucrose metabolism